A KEGG organism pathway
Organism: Pongo pygmaeus (Bornean orangutan) (Eukaryotes > Animals > Mammals > Primates)
Genes are placed on KEGG's reference pathway by orthology. The organism may not use every step.

Interactions and regulation (reference wiring, genes placed by orthology)
- NGF activates NTRK1 and NGFR by binding.
- NTRK1 activates KIDINS220, SH2B2, SH2B3/SH2B1, SHC1 group (SHC1, SHC2, SHC3, SHC4) and IRS1 by phosphorylation.
- NTRK1 activates FRS2 and PLCG1/PLCG2.
- NTRK1 binds GRB2, ABL1 and MATK.
- FRS2 binds CRK/CRKL.
- CRK/CRKL binds RAPGEF1.
- RAPGEF1 activates RAP1A/RAP1B.
- RAP1A/RAP1B activates BRAF.
- BRAF activates MAP2K1/MAP2K2.
- MAP2K1/MAP2K2 activates MAPK3/MAPK1 by phosphorylation.
- MAPK3/MAPK1 activates RPS6KA3 group (RPS6KA3, RPS6KA6, RPS6KA2, RPS6KA1) and RPS6KA5 by phosphorylation.
- MAPK3/MAPK1 inhibits HRAS/KRAS/NRAS by phosphorylation.
- HRAS/KRAS/NRAS activates RAF1/BRAF and PIK3R2 group (PIK3R2, PIK3R1, PIK3R3, PIK3CD, PIK3CB, PIK3CA).
- HRAS/KRAS/NRAS indirectly activates MAP3K3.
- HRAS/KRAS/NRAS indirectly activates MAPK12 group (MAPK12, MAPK11, MAPK14, MAPK13) by phosphorylation.
- MAP3K3 activates MAP2K5 by phosphorylation.
- MAP2K5 activates MAPK7 by phosphorylation.
- MAPK7 activates RPS6KA3 group by phosphorylation.
- RPS6KA3 group activates ATF4/129014315 [ATF4] by phosphorylation.
- RPS6KA3 group inhibits HRAS/KRAS/NRAS by phosphorylation.
- ATF4/129014315 [ATF4] induces expression of BCL2.
- RAF1/BRAF activates MAP2K1/MAP2K2 by phosphorylation.
- MAPK12 group activates MAPKAPK2 by phosphorylation.
- MAPKAPK2 activates ATF4/129014315 [ATF4].
- PIK3R2 group activates AKT1/AKT2/AKT3 and PDPK1/129015998 [PDPK1] via Phosphatidylinositol-3,4,5-trisphosphate.
- PDPK1/129015998 [PDPK1] activates AKT1/AKT2/AKT3.
- AKT1/AKT2/AKT3 indirectly phosphorylates NFKBIB/NFKBIA/NFKBIE.
- AKT1/AKT2/AKT3 inhibits FOXO3, BAD and GSK3B by phosphorylation.
- FOXO3 induces expression of FASLG.
- NFKBIB/NFKBIA/NFKBIE dissociates from NFKB1/RELA.
- RPS6KA5 activates ATF4/129014315 [ATF4] by phosphorylation.
- KIDINS220 binds CRK/CRKL.
- SH2B3/SH2B1 binds GRB2.
- GRB2 binds SOS2/SOS1 and PTPN11/129033816 [PTPN11].
- PTPN11/129033816 [PTPN11] binds PIK3R2 group.
- SOS2/SOS1 activates HRAS/KRAS/NRAS.
- SH2B2 binds GRB2.
- IRS1 activates PIK3R2 group.
- SHC1 group binds GAB1 and GRB2.
- GAB1 binds PIK3R2 group.
- PLCG1/PLCG2 activates PRKCD via Diacylglycerol.
- PLCG1/PLCG2 activates CALML6 group (CALML6, CALM1, CALML4, CALM3, CALM2, CALML5, CALML3, 129012457 [CALM], 129012627 [CALM], 129042418 [CALM]) via Calcium cation.
- CALML6 group activates CAMK2G group (CAMK2G, CAMK2D, CAMK2A, CAMK2B, CAMK4).
- CAMK2G group indirectly activates ATF4/129014315 [ATF4].
- PRKCD activates MAP2K1/MAP2K2.
- NGFR binds ARHGDIB/ARHGDIG/ARHGDIA, PRDM4, MAGED1, TRAF6, ZNF274, RIPK2, IRAK1 group (IRAK1, IRAK2, IRAK3, IRAK4) and SORT1.
- NGFR inhibits RHOA.
- NGFR activates CDC42, RAC1/129024652 [RAC1] and BEX3.
- NGFR inhibits PIK3R2 group via N-Acylsphingosine.
- ARHGDIB/ARHGDIG/ARHGDIA activates RHOA.
- TRAF6 ubiquitinates ZNF274.
- TRAF6 activates MAPK10/MAPK9/MAPK8.
- MAPK10/MAPK9/MAPK8 activates JUN and TP53.
- TP53 activates BAX.
- BEX3 binds YWHAE.
- RAC1/129024652 [RAC1] activates MAP3K1 and MAP3K5.
- MAP3K5 activates MAP2K7.
- MAP2K7 activates MAPK10/MAPK9/MAPK8.
- MAP3K1 activates MAP2K7.
- CDC42 activates MAP3K1 and MAP3K5.
- BDNF activates NTRK2 and NGFR by binding.
- NTRK2 activates SH2B2, SH2B3/SH2B1, SHC1 group and IRS1 by phosphorylation.
- NTRK2 binds GRB2, ABL1 and MATK.
- NTRK2 activates PLCG1/PLCG2.
- NTF4 activates NTRK2 and NGFR by binding.
- NTF3 activates NTRK1, NTRK2, NTRK3 and NGFR by binding.
- NTRK3 activates SH2B2, SH2B3/SH2B1, SHC1 group and IRS1 by phosphorylation.
- NTRK3 binds GRB2, ABL1 and MATK.
- NTRK3 activates PLCG1/PLCG2.
- TP73 inhibits TP53.
- The complex of IRAK1 group + TRAF6 indirectly activates IKBKB.
- IKBKB phosphorylates NFKBIB/NFKBIA/NFKBIE.

Genes
- PIK3CD (129008277): (RefSeq) phosphatidylinositol 4,5-bisphosphate 3-kinase catalytic subunit delta isoform isoform X1 [K00922; EC 2.7.1.153]
- PIK3CB (129033450): (RefSeq) phosphatidylinositol 4,5-bisphosphate 3-kinase catalytic subunit beta isoform isoform X1 [K00922; EC 2.7.1.153]
- PIK3CA (129034089): (RefSeq) phosphatidylinositol 4,5-bisphosphate 3-kinase catalytic subunit alpha isoform [K00922; EC 2.7.1.153]
- PLCG1 (129021640): (RefSeq) 1-phosphatidylinositol 4,5-bisphosphate phosphodiesterase gamma-1 isoform X1 [K01116; EC 3.1.4.11]
- BAD (129008804): Bcl-2-antagonist of cell death [K02158]
- BAX (129020237): (RefSeq) apoptosis regulator BAX isoform X2 [K02159]
- BCL2 (129018687): (RefSeq) apoptosis regulator Bcl-2 [K02161]
- CALML6 (129010332): (RefSeq) calmodulin-like protein 6 isoform X1 [K02183]
- 129012457: calmodulin-1-like [K02183]
- CALM1 (129012537): (RefSeq) calmodulin-1 [K02183]
- 129012627: calmodulin-A-like [K02183]
- CALML4 (129014128): (RefSeq) LOW QUALITY PROTEIN: calmodulin-like protein 4 [K02183]
- CALM3 (129021173): (RefSeq) calmodulin-3 isoform X1 [K02183]
- CALM2 (129025203): (RefSeq) calmodulin-2 isoform X1 [K02183]
- 129042418: calmodulin-alpha-like [K02183]
- CALML5 (129045193): (RefSeq) calmodulin-like protein 5 [K02183]
- CALML3 (129045194): (RefSeq) calmodulin-like protein 3 [K02183]
- NFKB1 (129034831): nuclear factor NF-kappa-B p105 subunit [K02580]
- NFKBIB (129019639): NF-kappa-B inhibitor beta [K02581]
- NGF (129038909): (RefSeq) beta-nerve growth factor [K02582]
- NGFR (129017688): tumor necrosis factor receptor superfamily member 16 [K02583]
- PIK3R2 (129020276): phosphoinositide-3-kinase regulatory subunit alpha/beta/delta [K02649]
- PIK3R1 (129036613): phosphoinositide-3-kinase regulatory subunit alpha/beta/delta [K02649]
- PIK3R3 (129037454): phosphoinositide-3-kinase regulatory subunit alpha/beta/delta [K02649]
- HRAS (129007179): GTPase HRas [K02833]
- GSK3B (129033779): (RefSeq) glycogen synthase kinase-3 beta isoform X1 [K03083; EC 2.7.11.26]
- SOS2 (129012193): son of sevenless [K03099]
- SOS1 (129030297): son of sevenless [K03099]
- TRAF6 (129007610): (RefSeq) TNF receptor-associated factor 6 [K03175; EC 2.3.2.27]
- NTRK1 (129006198): (RefSeq) high affinity nerve growth factor receptor isoform X1 [K03176; EC 2.7.10.1]
- RAP1A (129021306): Ras-related protein Rap-1A [K04353]
- BDNF (129008056): (RefSeq) brain-derived neurotrophic factor isoform X1 [K04355]
- NTF3 (129010017): (RefSeq) neurotrophin-3 isoform X1 [K04356]
- NTRK2 (129043921): (RefSeq) BDNF/NT-3 growth factors receptor isoform X1 [K04360; EC 2.7.10.1]
- GRB2 (129016725): growth factor receptor-bound protein 2 [K04364]
- BRAF (129041333): (RefSeq) serine/threonine-protein kinase B-raf isoform X4 [K04365; EC 2.7.11.1]
- RAF1 (129032695): (RefSeq) RAF proto-oncogene serine/threonine-protein kinase isoform X1 [K04366; EC 2.7.11.1]
- MAP2K1 (129014430): (RefSeq) dual specificity mitogen-activated protein kinase kinase 1 [K04368; EC 2.7.12.2]
- MAP2K2 (129020439): (RefSeq) dual specificity mitogen-activated protein kinase kinase 2 [K04369; EC 2.7.12.2]
- MAPK3 (129015849): (RefSeq) mitogen-activated protein kinase 3 [K04371; EC 2.7.11.24]
- MAPK1 (129022833): (RefSeq) mitogen-activated protein kinase 1 [K04371; EC 2.7.11.24]
- RPS6KA3 (129024468): (RefSeq) ribosomal protein S6 kinase alpha-3 isoform X1 [K04373; EC 2.7.11.1]
- RPS6KA6 (129024970): (RefSeq) ribosomal protein S6 kinase alpha-6 isoform X2 [K04373; EC 2.7.11.1]
- RPS6KA2 (129038298): (RefSeq) ribosomal protein S6 kinase alpha-2 isoform X1 [K04373; EC 2.7.11.1]
- RPS6KA1 (129042740): (RefSeq) ribosomal protein S6 kinase alpha-1 isoform X1 [K04373; EC 2.7.11.1]
- 129014315: cyclic AMP-dependent transcription factor ATF-4 [K04374]
- ATF4 (129023445): cyclic AMP-dependent transcription factor ATF-4 [K04374]
- FASLG (129012290): (RefSeq) tumor necrosis factor ligand superfamily member 6 isoform X1 [K04389]
- 129024652: Ras-related C3 botulinum toxin substrate 1 [K04392]
- RAC1 (129041044): Ras-related C3 botulinum toxin substrate 1 [K04392]
- CDC42 (129044198): cell division control protein 42 [K04393]
- MAP3K1 (129036502): (RefSeq) mitogen-activated protein kinase kinase kinase 1 [K04416; EC 2.7.11.25]
- MAP3K3 (129017940): (RefSeq) mitogen-activated protein kinase kinase kinase 3 isoform X1 [K04421; EC 2.7.11.25]
- MAP3K5 (129038517): (RefSeq) mitogen-activated protein kinase kinase kinase 5 [K04426; EC 2.7.11.25]
- MAP2K7 (129019845): (RefSeq) dual specificity mitogen-activated protein kinase kinase 7 isoform X1 [K04431; EC 2.7.12.2]
- CRK (129018250): C-crk adapter molecule crk [K04438]
- CRKL (129022854): C-crk adapter molecule crk [K04438]
- MAPK10 (129035125): (RefSeq) mitogen-activated protein kinase 10 isoform X1 [K04440; EC 2.7.11.24]
- MAPK9 (129036749): (RefSeq) mitogen-activated protein kinase 9 isoform X1 [K04440; EC 2.7.11.24]
- MAPK8 (129045142): (RefSeq) mitogen-activated protein kinase 8 isoform X1 [K04440; EC 2.7.11.24]
- MAPK12 (129023434): (RefSeq) mitogen-activated protein kinase 12 isoform X7 [K04441; EC 2.7.11.24]
- MAPK11 (129023436): (RefSeq) mitogen-activated protein kinase 11 isoform X1 [K04441; EC 2.7.11.24]
- MAPK14 (129038359): (RefSeq) mitogen-activated protein kinase 14 isoform X2 [K04441; EC 2.7.11.24]
- MAPK13 (129038547): (RefSeq) mitogen-activated protein kinase 13 isoform X1 [K04441; EC 2.7.11.24]
- MAPKAPK2 (129032168): (RefSeq) MAP kinase-activated protein kinase 2 [K04443; EC 2.7.11.1]
- RPS6KA5 (129012154): (RefSeq) ribosomal protein S6 kinase alpha-5 isoform X1 [K04445; EC 2.7.11.1]
- JUN (129036837): transcription factor AP-1 [K04448]
- TP53 (129017148): (RefSeq) cellular tumor antigen P53 [K04451]
- AKT1 (129012311): (RefSeq) RAC-alpha serine/threonine-protein kinase isoform X1 [K04456; EC 2.7.11.1]
- AKT2 (129019700): (RefSeq) RAC-beta serine/threonine-protein kinase isoform X1 [K04456; EC 2.7.11.1]
- AKT3 (129043915): (RefSeq) RAC-gamma serine/threonine-protein kinase isoform X1 [K04456; EC 2.7.11.1]
- MAP2K5 (129014123): (RefSeq) dual specificity mitogen-activated protein kinase kinase 5 isoform X1 [K04463; EC 2.7.12.2]
- MAPK7 (129017746): (RefSeq) mitogen-activated protein kinase 7 isoform X1 [K04464; EC 2.7.11.24]
- PSEN1 (129012559): (RefSeq) presenilin-1 isoform X1 [K04505; EC 3.4.23.-]
- RHOA (129033357): Ras homolog gene family, member A [K04513]
- CAMK2G (129006920): (RefSeq) calcium/calmodulin-dependent protein kinase type II subunit gamma isoform X1 [K04515; EC 2.7.11.17]
- CAMK2D (129035669): (RefSeq) calcium/calmodulin-dependent protein kinase type II subunit delta isoform X22 [K04515; EC 2.7.11.17]
- CAMK2A (129036724): (RefSeq) calcium/calmodulin-dependent protein kinase type II subunit alpha isoform X1 [K04515; EC 2.7.11.17]
- CAMK2B (129040335): (RefSeq) calcium/calmodulin-dependent protein kinase type II subunit beta isoform X1 [K04515; EC 2.7.11.17]
- PSEN2 (129021880): (RefSeq) presenilin-2 isoform X1 [K04522; EC 3.4.23.-]
- IRAK1 (129023968): (RefSeq) interleukin-1 receptor-associated kinase 1 isoform X1 [K04730; EC 2.7.11.1]
- IRAK2 (129033207): (RefSeq) interleukin-1 receptor-associated kinase-like 2 isoform X1 [K04731; EC 2.7.11.1]
- IRAK3 (129009444): (RefSeq) interleukin-1 receptor-associated kinase 3 isoform X1 [K04732; EC 2.7.11.1]
- IRAK4 (129009780): (RefSeq) interleukin-1 receptor-associated kinase 4 isoform X1 [K04733; EC 2.7.11.1]
- NFKBIA (129013001): NF-kappa-B inhibitor alpha [K04734]
- RELA (129008417): transcription factor p65 [K04735]
- NTRK3 (129013975): (RefSeq) NT-3 growth factor receptor isoform X1 [K05101; EC 2.7.10.1]
- PLCG2 (129015232): (RefSeq) 1-phosphatidylinositol 4,5-bisphosphate phosphodiesterase gamma-2 isoform X1 [K05859; EC 3.1.4.11]
- CAMK4 (129036632): (RefSeq) calcium/calmodulin-dependent protein kinase type IV isoform X1 [K05869; EC 2.7.11.17]
- NFKBIE (129037891): NF-kappa-B inhibitor epsilon [K05872]
- PRKCD (129034252): (RefSeq) protein kinase C delta type isoform X1 [K06068; EC 2.7.11.13]
- PDPK1 (129015996): (RefSeq) 3-phosphoinositide-dependent protein kinase 1 isoform X1 [K06276; EC 2.7.11.1]
- 129015998: LOW QUALITY PROTEIN: putative 3-phosphoinositide-dependent protein kinase 2 [K06276; EC 2.7.11.1]
- RAPGEF1 (129043426): Rap guanine nucleotide exchange factor 1 [K06277]
- SHC1 (129018416): SHC-transforming protein 1 [K06279]
- ABL1 (129043627): (RefSeq) tyrosine-protein kinase ABL1 isoform X1 [K06619; EC 2.7.10.2]
- YWHAE (129018249): (RefSeq) 14-3-3 protein epsilon isoform X1 [K06630]
- SH2B2 (129041174): SH2B adapter protein 2 [K07193]
- IKBKB (129043119): (RefSeq) inhibitor of nuclear factor kappa-B kinase subunit beta isoform X2 [K07209; EC 2.7.11.10]
- PTPN11 (129009931): (RefSeq) tyrosine-protein phosphatase non-receptor type 11 isoform X1 [K07293; EC 3.1.3.48]
- 129033816: LOW QUALITY PROTEIN: tyrosine-protein phosphatase non-receptor type 11-like [K07293; EC 3.1.3.48]
- KRAS (129009714): GTPase KRas [K07827]
- NRAS (129019833): GTPase NRas [K07828]
- RAP1B (129009944): Ras-related protein Rap-1B [K07836]
- RIPK2 (129042388): (RefSeq) receptor-interacting serine/threonine-protein kinase 2 [K08846; EC 2.7.11.1]
- MATK (129020456): (RefSeq) megakaryocyte-associated tyrosine-protein kinase [K08888; EC 2.7.10.2]
- FOXO3 (129037828): forkhead box protein O3 [K09408]
- GAB1 (129035058): GRB2-associated-binding protein 1 [K09593]
- TP73 (129009671): tumor protein p73 [K10148]
- SORT1 (129020148): sortilin [K12388]
- NTF4 (129020244): (RefSeq) neurotrophin-4 [K12457]
- ZNF274 (129020509): zinc finger protein 274 [K12458]
- SH2B3 (129009351): SH2B adaptor protein 1/3 [K12459]
- SH2B1 (129015821): SH2B adaptor protein 1/3 [K12459]
- KIDINS220 (129029763): ankyrin repeat-rich membrane spanning protein [K12460]
- FRS2 (129009741): fibroblast growth factor receptor substrate 2 [K12461]
- ARHGDIB (129010403): Rho GDP-dissociation inhibitor [K12462]
- ARHGDIG (129015883): Rho GDP-dissociation inhibitor [K12462]
- ARHGDIA (129017217): Rho GDP-dissociation inhibitor [K12462]
- PRDM4 (129009541): PR domain zinc finger protein 4 [K12463; EC 2.1.1.-]
- MAGED1 (129024296): melanoma-associated antigen D1 [K12464]
- BEX3 (129025297): protein BEX3 [K12465]
- IRS1 (129031768): insulin receptor substrate 1 [K16172]
- SHC2 (129026077): SHC-transforming protein 2 [K17447]
- SHC3 (129044343): SHC-transforming protein 3 [K17448]
- SHC4 (129014141): SHC-transforming protein 4 [K17449]

Name of this pathway: Neurotrophin signaling pathway - Pongo pygmaeus (Bornean orangutan)
KEGG pathway ppyg04722
Class: Organismal Systems > Nervous system
